Biotin metabolism in Flavobacterium sp. S1
Subsystem of Flavobacterium_sp__S1_bc01__testmultiplegenomes_RAST_fbamodel_SEED_model (TheMEMOLab/SalmonMicrobialGenomeAtlas_SMGA), a genome-scale metabolic model of Flavobacterium sp. S1. It holds 5 reactions and 4 genes.
The model file names no subsystems; reactions are grouped by the subsystem or pathway that their identifiers have in BiGG, VMH, KEGG or MetaCyc, so a group may be only a fragment of its pathway.

- ATP + BIOT -> PPi + Biotinyl-5-AMP in the cytosol_0. Biotin:CoA ligase (AMP-forming) (EC 6.2.1.11, 6.3.4.10, 6.3.4.11), encoded by Flavobacterium_sp._S1_bc01__testmultiplegenomes.RAST.CDS.2665.
- Biotinyl-5-AMP + Apo-[carboxylase] <-> AMP + H+ + Holo-[carboxylase] in the cytosol_0. Biotinyl-5'-AMP:apo-[carboxylase] ligase (AMP-forming) (EC 6.3.4.10, 6.3.4.11, 6.3.4.15), encoded by Flavobacterium_sp._S1_bc01__testmultiplegenomes.RAST.CDS.2665.
- L-Alanine + H+ + Pimeloyl-CoA -> CoA + CO2 + 8-Amino-7-oxononanoate in the cytosol_0. 6 Carboxyhexanoyl CoA L alanine C carboxyhexanoyltransferase decarboxylating (EC 2.3.1.47), encoded by Flavobacterium_sp._S1_bc01__testmultiplegenomes.RAST.CDS.1290.
- S-Adenosyl-L-methionine + 8-Amino-7-oxononanoate <-> 7-8-Diaminononanoate + S-Adenosyl-4-methylthio-2-oxobutanoate in the cytosol_0. S-Adenosyl-L-methionine:8-amino-7-oxononanoate aminotransferase (EC 2.6.1.62), encoded by Flavobacterium_sp._S1_bc01__testmultiplegenomes.RAST.CDS.1288.
- ATP + CO2 + 7-8-Diaminononanoate -> ADP + Phosphate + 3 H+ + Dethiobiotin in the cytosol_0. 7,8-Diaminononanoate:carbon-dioxide cyclo-ligase (EC 6.3.3.3), encoded by Flavobacterium_sp._S1_bc01__testmultiplegenomes.RAST.CDS.1289.

Genes: Flavobacterium_sp._S1_bc01__testmultiplegenomes.RAST.CDS.2665, Flavobacterium_sp._S1_bc01__testmultiplegenomes.RAST.CDS.1288, Flavobacterium_sp._S1_bc01__testmultiplegenomes.RAST.CDS.1289, Flavobacterium_sp._S1_bc01__testmultiplegenomes.RAST.CDS.1290